Pathway: salicylic acid pharmacodynamics pathway
Species: Canis lupus familiaris
Database: Rat Genome Database Pathway Ontology annotations
Description: The pathway of salicylic acid-target interaction and of the biochemical or physiological responses to drug. Salicylic acid is used in the treatment of pain and inflammation and to reduce fever. Salts and esters of salicylic acid are known as salicylates. Genetic variations can cause differences in the response of the organism to the drug.
Identifier: PW:0002458
Parent terms: is a salicylic acid drug pathway
Evidence codes: ISO sequence orthology

Genes annotated directly: ISO from SMPDB (25):
- AKR1C3 (aldo-keto reductase family 1, member C3 (3-alpha hydroxysteroid dehydrogenase, type II))
- ALOX12 (arachidonate 12-lipoxygenase, 12S type)
- ALOX12B (arachidonate 12-lipoxygenase, 12R type)
- ALOX15 (arachidonate 15-lipoxygenase)
- ALOX15B (arachidonate 15-lipoxygenase type B)
- ALOX5 (arachidonate 5-lipoxygenase)
- CYP2B6 (cytochrome P450 2B11)
- CYP2E1 (cytochrome P450 family 2 subfamily E member 1)
- CYP2J2 (cytochrome P450 family 2 subfamily J member 2)
- CYP2U1 (cytochrome P450 family 2 subfamily U member 1)
- EPHX2 (epoxide hydrolase 2)
- GGT1 (gamma-glutamyltransferase 1)
- GPX1 (glutathione peroxidase 1)
- LOC484867 (cytochrome P450 4F3)
- LOC610164 (carbonyl reductase [NADPH] 1)
- LTA4H (leukotriene A4 hydrolase)
- LTC4S (leukotriene C4 synthase)
- PLA2G4B (phospholipase A2, group IVB (cytosolic))
- PRXL2B (peroxiredoxin like 2B)
- PTGDS (prostaglandin D2 synthase)
- PTGES (prostaglandin E synthase)
- PTGIS (prostaglandin I2 synthase)
- PTGS1 (prostaglandin-endoperoxide synthase 1)
- PTGS2 (prostaglandin-endoperoxide synthase 2)
- TBXAS1 (thromboxane A synthase 1)
